Lysine biosynthesis in Limnochorda pilosa HC45

Genome GCF_001544015.1 (Other_Bacillota); 7 of 12 orthologous groups present.

- MetL1, Aspartate kinase (COG0527; EC 2.7.2.4): LIP_RS08240 (WP_144440392.1, 417 aa), LIP_RS11990 (WP_068138683.1, 430 aa)
- Asd, Aspartate-semialdehyde dehydrogenase (COG0136; EC 1.2.1.11): LIP_RS11995 (WP_068138686.1, 347 aa)
- DapA, 4-hydroxy-tetrahydrodipicolinate synthase (COG0329; EC 4.3.3.7): LIP_RS10330 (WP_082726161.1, 253 aa), LIP_RS11135 (WP_198409509.1, 318 aa), LIP_RS11985 (WP_068138682.1, 297 aa)
- DapB, 4-hydroxy-tetrahydrodipicolinate reductase (COG0289; EC 1.17.1.8): LIP_RS12010 (WP_068138694.1, 269 aa)
- DapF, Diaminopimelate epimerase (COG0253; EC 5.1.1.7): LIP_RS08075 (WP_231699360.1, 406 aa)
- LysA, Diaminopimelate decarboxylase (COG0019; EC 4.1.1.20): LIP_RS08355 (WP_068136775.1, 463 aa)
- Saccharopine reductase, EC 1.5.1.10 (COG1748): LIP_RS11235 (WP_198409510.1, 387 aa)
Not found in this genome: DapD (COG2171), AbgB (COG1473), ARO8 (COG1167), LysX (COG0189), Lys2b (COG3320)
